Siroheme biosynthesis in Azospirillum ramasamyi

Class: Porphyrin-containing compound metabolism. Proteins placed by automatic annotation (unreviewed entries).

Sub-pathway: sirohydrochlorin from precorrin-2
Step 1 of 1: precorrin-2 dehydrogenase (EC 1.3.1.76). Genes: DM194_02835 (A0A2U9S460)
  precorrin-2 + NAD(+) = sirohydrochlorin + NADH + 2 H(+) [RHEA:15613]

Not placed at a step:
Other members. Genes: cobA (DM194_24330, A0A2U9SEQ7), cobA (DM194_26540, A0A2U9SJL2)
